Lentilactobacillus curieae CCTCC M 2011381
==========================================

Carbohydrate-active enzymes of this genome, by CAZy family (locus or protein name [GenBank protein]).
Taxonomy ID: 1138822
Lineage: cellular organisms; Bacteria; Bacillati; Bacillota; Bacilli; Lactobacillales; Lactobacillaceae; Lentilactobacillus
Glycoside Hydrolases (GH) in 34 proteins; GlycosylTransferases (GT) in 13 proteins; Carbohydrate Esterases (CE) in 2 proteins; Carbohydrate-Binding Modules (CBM) in 5 proteins

GH2
  PL11_002810 [AQW20922.1]
  PL11_002700 [AQW20900.1]
GH3
  PL11_005790 [AQW22335.1]
  PL11_003215 [AQW20995.1]
GH13
  PL11_003290 [AQW21010.1]
  PL11_003110 [AQW20976.1]
  PL11_003305 [AQW21012.1]
GH25
  PL11_004855 [AQW21301.1]
  PL11_006855 [AQW21665.1]
  PL11_003855 [AQW22315.1]
  PL11_007500 [AQW21767.1]
  PL11_001490 [AQW20679.1]
GH31
  PL11_003230 [AQW20998.1]
GH36
  PL11_001160 [AQW20617.1]
  PL11_005520 [AQW21429.1]
GH43
  PL11_005555 [AQW21436.1]
  PL11_002725 [AQW20905.1]
GH43+CBM91
  PL11_003195 [AQW20992.1]
GH51
  PL11_005535 [AQW21432.1]
  PL11_005545 [AQW21434.1]
GH59
  PL11_002695 [AQW20899.1]
GH65
  PL11_002510 [AQW20863.1]
  PL11_004475 [AQW21231.1]
  PL11_008240 [AQW21903.1]
GH73
  PL11_006660 [AQW22342.1]
  PL11_008100 [AQW22363.1]
  PL11_008105 [AQW22364.1]
GH78
  PL11_002685 [AQW20897.1]
GH115
  PL11_005630 [AQW21448.1]
GH127
  PL11_004905 [AQW21311.1]
GH146
  PL11_005550 [AQW21435.1]
GH154
  PL11_002710 [AQW20902.1]
GT2
  PL11_006895 [AQW21671.1]
  PL11_001315 [AQW20646.1]
  PL11_002055 [AQW20780.1]
  PL11_002640 [AQW20888.1]
  PL11_001410 [AQW20663.1]
GT4
  PL11_007000 [AQW21688.1]
  PL11_007005 [AQW21689.1]
  PL11_002040 [AQW20777.1]
GT26
  PL11_007405 [AQW21751.1]
GT28
  PL11_000810 [AQW20577.1]
GT51
  PL11_008370 [AQW21925.1]
GT119
  PL11_000575 [AQW20534.1]
  PL11_010060 [AQW22250.1]
CE4
  PL11_003780 [AQW22314.1]
CE9
  PL11_007395 [AQW21749.1]
CBM50
  PL11_002320 [AQW20831.1]
  PL11_009275 [AQW22097.1]
CBM50+GHnc
  PL11_005825 [AQW21484.1]
  PL11_005800 [AQW21480.1]